MapMan bin: RNA processing > RNA modification > pseudouridylation
Species: Schrenkiella parvula
Database: MapMan bin assignment (PLAZA 5.0)
Identifier: 16.5.3
Parent bin: RNA processing > RNA modification
Child terms with annotated genes: RNA processing > RNA modification > pseudouridylation > tRNA pseudouridine synthase (TruA) (7); RNA processing > RNA modification > pseudouridylation > tRNA pseudouridine synthase (TruB) (1); RNA processing > RNA modification > pseudouridylation > tRNA pseudouridine synthase (TruD) (1); RNA processing > RNA modification > pseudouridylation > dual-specificity tRNA/rRNA pseudouridine synthase (RluA) (6); RNA processing > RNA modification > pseudouridylation > tRNA pseudouridine synthase (Pus10) (1)

RNA processing > RNA modification > pseudouridylation > tRNA pseudouridine synthase (TruA) (7):
- Sp1g29390
- Sp5g31240
- Sp3g05900
- Sp4g12880
- Sp7g07040
- Sp1g18110
- Sp1g08410

RNA processing > RNA modification > pseudouridylation > tRNA pseudouridine synthase (TruB) (1):
- Sp6g29560

RNA processing > RNA modification > pseudouridylation > tRNA pseudouridine synthase (TruD) (1):
Sp3g03650

RNA processing > RNA modification > pseudouridylation > dual-specificity tRNA/rRNA pseudouridine synthase (RluA) (6):
- Sp2g06490
- Sp3g17500
- Sp5g10000
- Sp5g31160
- Sp5g33930
- Sp6g13350

RNA processing > RNA modification > pseudouridylation > tRNA pseudouridine synthase (Pus10) (1):
- Sp1g18130
